One subsystem of Path2Models BMID000000141562, a genome-scale metabolic model of Burkholderia sp. (strain CCGE1003): 3 reactions and 5 genes.
The model assigns no subsystems; reactions are grouped by the KEGG pathway of their KEGG reaction, so a group may be only a fragment of its pathway. Arrows are two-way because the pipeline did not curate directions.

reaction | equation | compartment | EC | gene rule | PMID
D-alanine:D-alanine ligase (ADP-forming) | H(+) + D-alanyl-D-alanine + ADP + phosphate <=> 2 D-alanine zwitterion + ATP | intracellular | 6.3.2.4 | BC1003_3054 or MetaCyc_GBXV_3107_MONOMER | -
D-Alanine:2-oxoglutarate aminotransferase | pyruvate + D-glutamate <=> D-alanine zwitterion + 2-oxoglutarate | intracellular | 2.6.1.21 | BC1003_0238 | -
alanine racemase | D-alanine zwitterion <=> L-alanine zwitterion | intracellular | 5.1.1.1 | BC1003_1267 or MetaCyc_GBXV_1284_MONOMER | -

Subsystem: D-Alanine metabolism